UDP-alpha-D-glucuronate biosynthesis in Desulfobaculum bizertense DSM 18034

Class: Nucleotide-sugar biosynthesis. Proteins placed by automatic annotation (unreviewed entries).

Sub-pathway: UDP-alpha-D-glucuronate from UDP-alpha-D-glucose
Step 1 of 1: UDP-glucose 6-dehydrogenase (EC 1.1.1.22). Genes: SAMN02745702_01535 (A0A1T4W3P0)
  UDP-alpha-D-glucose + 2 NAD(+) + H2O = UDP-alpha-D-glucuronate + 2 NADH + 3 H(+) [RHEA:23596]
